# Fgfr3
Organism: Mus musculus (translated from human by orthology)
Modification: phosphorylation
Evidence: text mining, prediction, high-throughput screens or automatic expansion of pathway diagrams; not curated as such by hand; the effect may be indirect

Proteins and sites reported downstream:
Dyrk1a: Tyr145 [KEA; PMID 17570479]
Pin4: Tyr122 [REACH; PMID 34732230]
Plcg1: Tyr702 [REACH; PMID 29030113]
Ptk2: Tyr576 [RLIMS-P; PMID 29242050]; Tyr607 [RLIMS-P; PMID 29242050]
Rps6ka3: Tyr707 [REACH, RLIMS-P, Sparser; PMID 19223461]
Spry2: Tyr55 [Sparser; PMID 22045636]